RNA degradation in Schizosaccharomyces pombe
Subsystem of ecModel (Yeast-Species-GEMs, ec_Schizosaccharomyces_pombe_GEM), a genome-scale metabolic model of Schizosaccharomyces pombe. It holds 18 reactions and 7 genes.

- ATP + D-fructose 6-phosphate => pmet_r_0886 in the cytoplasm. phosphofructokinase (arm), encoded by PFK2 [YMR205C] or (PFK1 [PFKA_SCHPO] and PFK2 [YMR205C]).
- pmet_r_0886 + 7.7809e-07 prot_P16862 => ADP + D-fructose 1,6-bisphosphate + H+ in the cytoplasm. phosphofructokinase (No1), encoded by PFK2 [YMR205C].
- pmet_r_0886 + 7.7809e-07 prot_P16862 + 7.7809e-07 prot_O42938 => ADP + D-fructose 1,6-bisphosphate + H+ in the cytoplasm. phosphofructokinase (No2), encoded by PFK1 [PFKA_SCHPO] and PFK2 [YMR205C].
- ATP + sedoheptulose 7-phosphate => pmet_r_0887 in the cytoplasm. phosphofructokinase (s7p) (arm), encoded by PFK2 [YMR205C] or (PFK1 [PFKA_SCHPO] and PFK2 [YMR205C]).
- 7.7809e-07 prot_P16862 + pmet_r_0887 => ADP + H+ + sedoheptulose 1,7-bisphosphate in the cytoplasm. phosphofructokinase (s7p) (No1), encoded by PFK2 [YMR205C].
- 7.7809e-07 prot_P16862 + 7.7809e-07 prot_O42938 + pmet_r_0887 => ADP + H+ + sedoheptulose 1,7-bisphosphate in the cytoplasm. phosphofructokinase (s7p) (No2), encoded by PFK1 [PFKA_SCHPO] and PFK2 [YMR205C].
- 2-phospho-D-glyceric acid => pmet_r_0366 in the cytoplasm. enolase (arm), encoded by ERR2 [ENO12_SCHPO] or ENO1 [YGR254W] or ENO2 [YHR174W] or ERR3 [YMR323W] or ERR1 [YOR393W].
- pmet_r_0366 + 1.2077e-06 prot_Q8NKC2 => H2O + phosphoenolpyruvate in the cytoplasm. enolase (No1), encoded by ERR2 [ENO12_SCHPO].
- H2O + phosphoenolpyruvate => pmet_r_0366_REV in the cytoplasm. enolase (reversible) (arm), encoded by ERR2 [ENO12_SCHPO] or ENO1 [YGR254W] or ENO2 [YHR174W] or ERR3 [YMR323W] or ERR1 [YOR393W].
- 8.1531e-06 prot_Q8NKC2 + pmet_r_0366_REV => 2-phospho-D-glyceric acid in the cytoplasm. enolase (reversible) (No1), encoded by ERR2 [ENO12_SCHPO].
- 8.1531e-06 prot_P00924 + pmet_r_0366_REV => 2-phospho-D-glyceric acid in the cytoplasm. enolase (reversible) (No2), encoded by ENO1 [YGR254W].
- 8.1531e-06 prot_P00925 + pmet_r_0366_REV => 2-phospho-D-glyceric acid in the cytoplasm. enolase (reversible) (No3), encoded by ENO2 [YHR174W].
- 8.1531e-06 prot_P42222 + pmet_r_0366_REV => 2-phospho-D-glyceric acid in the cytoplasm. enolase (reversible) (No4), encoded by ERR3 [YMR323W].
- 8.1531e-06 prot_P0CX10 + pmet_r_0366_REV => 2-phospho-D-glyceric acid in the cytoplasm. enolase (reversible) (No5), encoded by ERR1 [YOR393W].
- pmet_r_0366 + 1.2077e-06 prot_P00924 => H2O + phosphoenolpyruvate in the cytoplasm. enolase (No2), encoded by ENO1 [YGR254W].
- pmet_r_0366 + 1.2077e-06 prot_P00925 => H2O + phosphoenolpyruvate in the cytoplasm. enolase (No3), encoded by ENO2 [YHR174W].
- pmet_r_0366 + 1.2077e-06 prot_P42222 => H2O + phosphoenolpyruvate in the cytoplasm. enolase (No4), encoded by ERR3 [YMR323W].
- pmet_r_0366 + 1.2077e-06 prot_P0CX10 => H2O + phosphoenolpyruvate in the cytoplasm. enolase (No5), encoded by ERR1 [YOR393W].